Pathway: Chloroalkane and chloroalkene degradation - Apilactobacillus kunkeei
KEGG pathway lku00625
Organism: Apilactobacillus kunkeei (Prokaryotes > Bacteria > Bacilli > Apilactobacillus)
Projected from a reference pathway through KEGG orthologs, so not all of it need apply to this organism.
Class: Metabolism > Xenobiotics biodegradation and metabolism

## Reactions
- trans-3-Chloro-2-propene-1-ol => trans-3-Chloroallyl aldehyde. trans-3-Chloro-2-propene-1-ol + NAD+ <=> trans-3-Chloroallyl aldehyde + NADH + H+ (R05233, EC 1.1.1.1). Catalysed by acetaldehyde dehydrogenase / alcohol dehydrogenase: APS55_03090; alcohol dehydrogenase, propanol-preferring: APS55_04670.
- cis-3-Chloro-2-propene-1-ol => cis-3-Chloroallyl aldehyde. cis-3-Chloro-2-propene-1-ol + NAD+ <=> cis-3-Chloroallyl aldehyde + NADH + H+ (R05234, EC 1.1.1.1). Catalysed by acetaldehyde dehydrogenase / alcohol dehydrogenase: APS55_03090; alcohol dehydrogenase, propanol-preferring: APS55_04670.
